Gut microbiome atlas model msp_1271: Starch and sucrose metabolism
Organism: unclassified Ruminococcus (metagenomic species pangenome msp_1271)
15 reactions.
The model file names no subsystems; reactions are grouped by the subsystem or pathway that their identifiers have in BiGG, VMH, KEGG or MetaCyc, so a group may be only a fragment of its pathway.

reaction | equation | compartment | EC | gene rule | PMID
beta-D-Glucoside glucohydrolase | H2O + CELB -> 2 beta-D-Glucose | cytosol | 3.2.1.21 | - | -
1,4-beta-D-Glucan glucohydrolase | H2O + CELB -> 2 D-Glucose | cytosol | 3.2.1.74, 3.2.1.21 | - | -
Cellobiose:orthophosphate alpha-D-glucosyltransferase | Phosphate + H+ + CELB <-> D-Glucose + Glucose-1-phosphate | cytosol | 2.4.1.20 | - | -
Amylomaltase (maltotriose) | Maltose + Amylotriose <-> D-Glucose + Maltotetraose | cytosol | 2.4.1.25 | - | -
Amylomaltase (maltotetraose) | Maltose + Maltotetraose <-> D-Glucose + Maltopentaose | cytosol | 2.4.1.25 | - | -
Amylomaltase (maltopentaose) | Maltose + Maltopentaose <-> D-Glucose + Maltohexaose | cytosol | 2.4.1.25 | - | -
Sucrose:orthophosphate alpha-D-glucosyltransferase | Phosphate + H+ + Sucrose <-> D-Fructose + Glucose-1-phosphate | cytosol | 2.4.1.7 | - | -
ATP:alpha-D-glucose-1-phosphate adenyltransferase | ATP + Glucose-1-phosphate <-> PPi + ADPglucose | cytosol | 2.7.7.27 | - | -
1,4-alpha-D-Glucan:orthophosphate alpha-D-glucosyltransferase | Phosphate + H+ + Starch <-> Glucose-1-phosphate + Amylose | cytosol | 2.4.1.1 | - | -
Protein-N(pai)-phosphohistidine:sugar N(pai)-phosphotransferase | H+ + Sucrose + Protein N-pros-phosphohistidine -> 6-Phosphosucrose + Protein histidine | cytosol | 2.7.1.69 | - | -
Sucrose 6-phosphate fructohydrolase | H2O + 6-Phosphosucrose -> D-glucose-6-phosphate + D-Fructose | cytosol | 3.2.1.26 | - | -
D-Glucoside glucohydrolase | H2O + D-Glucoside -> D-Glucose + ROH | cytosol | 3.2.1.21 | - | -
1,4-alpha-D-Glucan maltohydrolase | Starch -> 4 D-Glucose + Maltose | cytosol | 3.2.1.2 | - | -
Maltose alpha-D-glucosylmutase | Maltose <-> TRHL | cytosol | 5.4.99.16 | - | -
Protein-N(pai)-phosphohistidine:sugar N(pai)-phosphotransferase | H+ + Maltose + Protein N-pros-phosphohistidine -> maltose-6-phosphate + Protein histidine | cytosol | 2.7.1.69 | - | -